Vitamin B12 metabolism in Haemophilus paraphrohaemolyticus CCUG 3718
Subsystem of AGORA2 Haemophilus paraphrohaemolyticus CCUG 3718, a genome-scale metabolic model of Haemophilus paraphrohaemolyticus CCUG 3718, version 2.01. It holds 7 reactions and 2 genes.
Reactions are grouped by the subsystem they have in other AGORA2 strains.

1. Cobinamide adenyltransferase, EC 2.5.1.17
   ATP + Cobinamide + H+ <-> Adenosyl cobinamide + triphosphate(5-)  (cytoplasm)

2. Adenosyl cobinamide kinase, EC 2.7.1.156
   Adenosyl cobinamide + ATP -> Adenosyl cobinamide phosphate + ADP + H+  (cytoplasm)

3. Adenosyl cobinamide phosphate guanyltransferase, EC 2.7.1.156
   Adenosyl cobinamide phosphate + GTP + H+ -> Adenosine-GDP-cobinamide + Diphosphate  (cytoplasm)

4. Adenosylcobalamin 5-phosphate synthase, EC 3.1.3.73
   Adenosine-GDP-cobinamide + N1-(alpha-D-ribosyl)-5,6-dimethylbenzimidazole -> Adenosylcobalamin + GMP + H+  (cytoplasm)

5. Oxygen Independent coproporphyrinogen-III oxidase, EC 1.3.99.22
   2 S-Adenosyl-L-methionine + Coproporphyrinogen III -> 2 CO2 + 2 5-Deoxyadenosine + 2 L-methionine + Protoporphyrinogen IX  (cytoplasm)
   Genes: B0184_RS00585

6. protoporphyrinogen oxidase (anaerobic), EC 1.3.3.4
   3 Fumarate + Protoporphyrinogen IX -> Protoporphyrin + 3 Succinate  (cytoplasm)
   Genes: B0184_RS04110

7. alpha-ribazole 5-phosphate phosphatase, EC 3.1.3.-
   N1-(5-Phospho-alpha-D-ribosyl)-5,6-dimethylbenzimidazole + H2O -> phosphate + N1-(alpha-D-ribosyl)-5,6-dimethylbenzimidazole  (cytoplasm)

Genes: B0184_RS00585, B0184_RS04110